Alpha-ribazole biosynthesis in Caballeronia zhejiangensis

Class: Nucleoside biosynthesis. Proteins placed by automatic annotation (unreviewed entries).

Sub-pathway: alpha-ribazole from 5,6-dimethylbenzimidazole
Step 1 of 2: nicotinate-nucleotide--dimethylbenzimidazole phosphoribosyltransferase (EC 2.4.2.21). Genes: cobT (BG60_11465, A0A656QF10)
  5,6-dimethylbenzimidazole + nicotinate beta-D-ribonucleotide = alpha-ribazole 5'-phosphate + nicotinate + H(+) [RHEA:11196]
